One subsystem of Lelliottia_amnigena_S16_bc16_testmultiplegenomes (TheMEMOLab/SalmonMicrobialGenomeAtlas_SMGA), a genome-scale metabolic model of Lelliottia amnigena: 30 reactions and 22 genes.

1. 3-deoxy-D-manno-octulosonic-acid 8-phosphate synthease, reversible
   D-Arabinose 5-phosphate + H2O + Phosphoenolpyruvate ⇌ 3-Deoxy-D-manno-octulosonate 8-phosphate + phosphate  (cytosol)
   Genes: Lelliottia_amnigena_S16_bc16__testmultiplegenomes.RAST.CDS.4554

2. 3-deoxy-manno-octulosonate-8-phosphatase, EC 3.1.3.45
   H2O + 3-Deoxy-D-manno-octulosonate 8-phosphate → 3-Deoxy-D-manno-2-octulosonate + phosphate  (cytosol)
   Genes: Lelliottia_amnigena_S16_bc16__testmultiplegenomes.RAST.CDS.2983

3. 3-deoxy-manno-octulosonate cytidylyltransferase, EC 2.7.7.38
   CTP + 3-Deoxy-D-manno-2-octulosonate → CMP-3-deoxy-D-manno-octulosonate + Diphosphate  (cytosol)
   Genes: Lelliottia_amnigena_S16_bc16__testmultiplegenomes.RAST.CDS.866

4. 3-deoxy-D-manno-octulosonic acid transferase
   CMP-3-deoxy-D-manno-octulosonate + KDO-lipid IV(A) ⇌ CMP + H+ + KDO(2)-lipid IV(A)  (cytosol)
   Genes: Lelliottia_amnigena_S16_bc16__testmultiplegenomes.RAST.CDS.2267

5. Endotoxin Synthesis (lauroyl transferase), EC 2.3.1.241
   Dodecanoyl-ACP (n-C12:0ACP) + KDO(2)-lipid IV(A) → acyl carrier protein + KDO(2)-lipid IV(A) with laurate  (cytosol)
   Genes: Lelliottia_amnigena_S16_bc16__testmultiplegenomes.RAST.CDS.716

6. Endotoxin Synthesis (myristoyl transferase), EC 2.3.1.243
   KDO(2)-lipid IV(A) with laurate + Myristoyl-ACP (n-C14:0ACP) → acyl carrier protein + KDO(2)-lipid (A)  (cytosol)
   Genes: Lelliottia_amnigena_S16_bc16__testmultiplegenomes.RAST.CDS.4454

7. heptosyltransferase I (LPS core synthesis), EC 2.4
   ADP-L-glycero-D-manno-heptose + KDO(2)-lipid (A) → ADP + H+ + heptosyl-kdo2-lipidA  (cytosol)
   Genes: Lelliottia_amnigena_S16_bc16__testmultiplegenomes.RAST.CDS.2259

8. heptosyltransferase II (LPS core synthesis), EC 2
   ADP-L-glycero-D-manno-heptose + heptosyl-kdo2-lipidA → ADP + H+ + heptosyl-heptosyl-kdo2-lipidA  (cytosol)
   Genes: Lelliottia_amnigena_S16_bc16__testmultiplegenomes.RAST.CDS.2257 or Lelliottia_amnigena_S16_bc16__testmultiplegenomes.RAST.CDS.2258

9. LPS heptose kinase I (LPS core synthesis)
   ATP + heptosyl-heptosyl-kdo2-lipidA → ADP + H+ + phospho-heptosyl-heptosyl-kdo2-lipidA  (cytosol)

10. heptosyltransferase III (LPS core synthesis)
   ADP-L-glycero-D-manno-heptose + phospho-heptosyl-heptosyl-kdo2-lipidA → ADP + H+ + heptosyl-phospho-heptosyl-heptosyl-kdo2-lipidA  (cytosol)
   Genes: Lelliottia_amnigena_S16_bc16__testmultiplegenomes.RAST.CDS.2260

11. LPS heptose kinase II (LPS core synthesis)
   ATP + heptosyl-phospho-heptosyl-heptosyl-kdo2-lipidA → ADP + H+ + phospho-heptosyl-phospho-heptosyl-heptosyl-kdo2-lipidA  (cytosol)

12. 3-deoxy-D-manno-octulosonic acid transferase III (LPS core biosynthesis)
   CMP-3-deoxy-D-manno-octulosonate + phospho-heptosyl-phospho-heptosyl-heptosyl-kdo2-lipidA → CMP + H+ + kdo-phospho-heptosyl-phospho-heptosyl-heptosyl-kdo2-lipidA  (cytosol)

13. rhamnosyltransferase I (LPS core biosynthesis)
   dTDP-L-rhamnose + kdo-phospho-heptosyl-phospho-heptosyl-heptosyl-kdo2-lipidA → dTDP + H+ + inner core oligosaccharide lipid A (E coli)  (cytosol)

14. glucosyltransferase I (LPS core synthesis)
   inner core oligosaccharide lipid A (E coli) + UDPglucose → glucosyl-inner core oligosaccharide lipid A + H+ + UDP  (cytosol)

15. galactosyltransferase I (LPS core synthesis)
   glucosyl-inner core oligosaccharide lipid A + UDPglucose → galactosyl-glucosyl-inner core oligosaccharide lipid A + H+ + UDP  (cytosol)

16. glucosyltransferase II (LPS core synthesis)
   galactosyl-glucosyl-inner core oligosaccharide lipid A + UDPglucose → glucosyl-galactosyl-glucosyl-inner core oligosaccharide lipid A + H+ + UDP  (cytosol)

17. glucosyltransferase III (LPS core synthesis)
   glucosyl-galactosyl-glucosyl-inner core oligosaccharide lipid A + UDPglucose → glucosyl-glucosyl-galactosyl-glucosyl-inner core oligosaccharide lipid A + H+ + UDP  (cytosol)

18. heptosyltransferase IV (LPS core synthesis), EC 2.4.1.56
   ADP-L-glycero-D-manno-heptose + glucosyl-glucosyl-galactosyl-glucosyl-inner core oligosaccharide lipid A → ADP + core oligosaccharide lipid A + H+  (cytosol)

19. 3-deoxy-D-manno-octulosonic acid transferase, EC 2.4.99.12
   CMP-3-deoxy-D-manno-octulosonate + 2,3,23-Tetrakis(beta-hydroxymyristoyl)-D-glucosaminyl-1,6-beta-D-glucosamine 1,4-bisphosphate → CMP + H+ + KDO-lipid IV(A)  (cytosol)
   Genes: Lelliottia_amnigena_S16_bc16__testmultiplegenomes.RAST.CDS.2267

20. sedoheptulose 7-phosphate isomerase (reversible)
   Sedoheptulose 7-phosphate ⇌ D-Glycero-D-manno-heptose 7-phosphate  (cytosol)
   Genes: Lelliottia_amnigena_S16_bc16__testmultiplegenomes.RAST.CDS.1544

21. D-glycero-D-manno-heptose 7-phosphate kinase
   ATP + D-Glycero-D-manno-heptose 7-phosphate → ADP + D-Glycero-D-manno-heptose 1,7-bisphosphate + H+  (cytosol)
   Genes: Lelliottia_amnigena_S16_bc16__testmultiplegenomes.RAST.CDS.3146 or Lelliottia_amnigena_S16_bc16__testmultiplegenomes.RAST.CDS.3146

22. D-glycero-D-manno-heptose 1,7-bisphosphate phosphatase
   D-Glycero-D-manno-heptose 1,7-bisphosphate + H2O → D-Glycero-D-manno-heptose 1-phosphate + phosphate  (cytosol)
   Genes: Lelliottia_amnigena_S16_bc16__testmultiplegenomes.RAST.CDS.1564 or Lelliottia_amnigena_S16_bc16__testmultiplegenomes.RAST.CDS.1563

23. D-glycero-D-manno-hepose 1-phosphate adenyltransferase, EC 2.7.7.70
   ATP + D-Glycero-D-manno-heptose 1-phosphate + H+ → ADP-D-glycero-D-manno-heptose + Diphosphate  (cytosol)
   Genes: Lelliottia_amnigena_S16_bc16__testmultiplegenomes.RAST.CDS.3146 or Lelliottia_amnigena_S16_bc16__testmultiplegenomes.RAST.CDS.3146

24. ADP-D-glycero-D-manno-heptose epimerase, EC 5.1.3.20
   ADP-D-glycero-D-manno-heptose → ADP-L-glycero-D-manno-heptose  (cytosol)
   Genes: Lelliottia_amnigena_S16_bc16__testmultiplegenomes.RAST.CDS.2256

25. dTDP-4-dehydrorhamnose reductase, reversible
   dTDP-4-dehydro-6-deoxy-L-mannose(2-) + H+ + NADPH ⇌ dTDP-L-rhamnose + NADP+  (cytosol)
   Genes: Lelliottia_amnigena_S16_bc16__testmultiplegenomes.RAST.CDS.4165

26. UDP-3-O-acetylglucosamine deacetylase, EC 3.5.1.108
   H2O + UDP-3-O-(3-hydroxytetradecanoyl)-N-acetylglucosamine → Acetate + UDP-3-O-(3-hydroxytetradecanoyl)-D-glucosamine  (cytosol)
   Genes: Lelliottia_amnigena_S16_bc16__testmultiplegenomes.RAST.CDS.1673

27. UDP-3-O-(3-hydroxymyristoyl)glucosamine acyltransferase, EC 2.3.1.191
   (R)-3-Hydroxytetradecanoyl-[acyl-carrier protein] + UDP-3-O-(3-hydroxytetradecanoyl)-D-glucosamine → acyl carrier protein + H+ + UDP-2,3-bis(3-hydroxytetradecanoyl)glucosamine  (cytosol)
   Genes: Lelliottia_amnigena_S16_bc16__testmultiplegenomes.RAST.CDS.1588

28. Lipid A disaccaride synthase, EC 2.4.1.182
   2,3-Bis(3-hydroxytetradecanoyl)-beta-D-glucosaminyl 1-phosphate + UDP-2,3-bis(3-hydroxytetradecanoyl)glucosamine → H+ + Lipid A Disaccharide + UDP  (cytosol)
   Genes: Lelliottia_amnigena_S16_bc16__testmultiplegenomes.RAST.CDS.1584

29. Tetraacyldisaccharide 4kinase, EC 2.7.1.130
   ATP + Lipid A Disaccharide → ADP + H+ + 2,3,23-Tetrakis(beta-hydroxymyristoyl)-D-glucosaminyl-1,6-beta-D-glucosamine 1,4-bisphosphate  (cytosol)
   Genes: Lelliottia_amnigena_S16_bc16__testmultiplegenomes.RAST.CDS.870 or Lelliottia_amnigena_S16_bc16__testmultiplegenomes.RAST.CDS.871

30. UDP-sugar hydrolase, EC 3.6.1.54
   H2O + UDP-2,3-bis(3-hydroxytetradecanoyl)glucosamine → 2 H+ + 2,3-Bis(3-hydroxytetradecanoyl)-beta-D-glucosaminyl 1-phosphate + UMP  (cytosol)
   Genes: Lelliottia_amnigena_S16_bc16__testmultiplegenomes.RAST.CDS.1348

Genes: Lelliottia_amnigena_S16_bc16__testmultiplegenomes.RAST.CDS.2256, Lelliottia_amnigena_S16_bc16__testmultiplegenomes.RAST.CDS.2267, Lelliottia_amnigena_S16_bc16__testmultiplegenomes.RAST.CDS.716, Lelliottia_amnigena_S16_bc16__testmultiplegenomes.RAST.CDS.4454, Lelliottia_amnigena_S16_bc16__testmultiplegenomes.RAST.CDS.3146, Lelliottia_amnigena_S16_bc16__testmultiplegenomes.RAST.CDS.1564, Lelliottia_amnigena_S16_bc16__testmultiplegenomes.RAST.CDS.1563, Lelliottia_amnigena_S16_bc16__testmultiplegenomes.RAST.CDS.2259, Lelliottia_amnigena_S16_bc16__testmultiplegenomes.RAST.CDS.2257, Lelliottia_amnigena_S16_bc16__testmultiplegenomes.RAST.CDS.2258, Lelliottia_amnigena_S16_bc16__testmultiplegenomes.RAST.CDS.2260, Lelliottia_amnigena_S16_bc16__testmultiplegenomes.RAST.CDS.866, Lelliottia_amnigena_S16_bc16__testmultiplegenomes.RAST.CDS.2983, Lelliottia_amnigena_S16_bc16__testmultiplegenomes.RAST.CDS.4554, Lelliottia_amnigena_S16_bc16__testmultiplegenomes.RAST.CDS.1584, Lelliottia_amnigena_S16_bc16__testmultiplegenomes.RAST.CDS.1544, Lelliottia_amnigena_S16_bc16__testmultiplegenomes.RAST.CDS.4165, Lelliottia_amnigena_S16_bc16__testmultiplegenomes.RAST.CDS.870, Lelliottia_amnigena_S16_bc16__testmultiplegenomes.RAST.CDS.871, Lelliottia_amnigena_S16_bc16__testmultiplegenomes.RAST.CDS.1588, Lelliottia_amnigena_S16_bc16__testmultiplegenomes.RAST.CDS.1673, Lelliottia_amnigena_S16_bc16__testmultiplegenomes.RAST.CDS.1348

Subsystem: Lipopolysaccharide biosynthesis